Organism: Rhodoblastus acidophilus. Proteins placed by automatic annotation (unreviewed entries).

Member: trehalose-phosphatase (EC 3.1.3.12). Genes: SAMN06265338_10436 (A0A212RER5)
  alpha,alpha-trehalose 6-phosphate + H2O = alpha,alpha-trehalose + phosphate [RHEA:23420]

Pathway: trehalose biosynthesis (glycan biosynthesis) in Rhodoblastus acidophilus.
